A KEGG organism pathway
Organism: Brachybacterium kimchii (Prokaryotes > Bacteria > Actinomycetota > Brachybacterium)
Projected from a reference pathway through KEGG orthologs, so not all of it need apply to this organism.

Reactions
* L-Selenocysteine => L-Alanine + Hydrogen selenide. L-Selenocysteine + Reduced acceptor <=> Hydrogen selenide + L-Alanine + Acceptor (R03599, EC 4.4.1.16). Catalysed by cysteine desulfurase / selenocysteine lyase: M4486_05200.
* Hydrogen selenide => Selenophosphoric acid. ATP + Hydrogen selenide + H2O <=> AMP + Selenophosphoric acid + Orthophosphate (R03595, EC 2.7.9.3). Catalysed by selenide, water dikinase: selD (M4486_08830).
* L-Seryl-tRNA(Sec) + Selenophosphoric acid => L-Selenocysteinyl-tRNA(Sec). L-Seryl-tRNA(Sec) + Selenophosphoric acid <=> L-Selenocysteinyl-tRNA(Sec) + Orthophosphate (R08219, EC 2.9.1.1). Catalysed by L-seryl-tRNA(Ser) seleniumtransferase: selA (M4486_08820).
* L-Selenocystathionine => Selenohomocysteine. L-Selenocystathionine + H2O <=> Selenohomocysteine + Ammonia + Pyruvate (R04941, EC 4.4.1.13). Catalysed by cysteine-S-conjugate beta-lyase: M4486_18745; cysteine-S-conjugate beta-lyase: M4486_15955.
* Selenohomocysteine => L-Selenomethionine. Selenohomocysteine + 5-Methyltetrahydropteroyltri-L-glutamate <=> L-Selenomethionine + Tetrahydropteroyltri-L-glutamate (R09365, EC 2.1.1.14). Catalysed by 5-methyltetrahydropteroyltriglutamate--homocysteine methyltransferase: M4486_07485, metE (M4486_12460).
* L-Selenomethionine => Selenomethionyl-tRNA(Met). ATP + L-Selenomethionine + tRNA(Met) <=> AMP + Diphosphate + Selenomethionyl-tRNA(Met) (R04773, EC 6.1.1.10). Catalysed by methionyl-tRNA synthetase: metG (M4486_03275).
* Selenite => Hydrogen selenide. Hydrogen selenide + 3 NADP+ + 3 H2O <=> Selenite + 3 NADPH + 5 H+ (R03596, EC 1.8.1.9). Catalysed by thioredoxin reductase (NADPH): trxB (M4486_13880).
* Methylselenic acid => Methaneselenol. 2 NADPH + 2 H+ + Methylselenic acid <=> 2 NADP+ + 2 H2O + Methaneselenol (R09372, EC 1.8.1.9). Catalysed by thioredoxin reductase (NADPH): trxB.

This pathway is Selenocompound metabolism - Brachybacterium kimchii.
KEGG pathway bki00450
Class: Metabolism > Metabolism of other amino acids
